Sudden infant death syndrome (SIDS) susceptibility pathways
Organism: Bos taurus. WikiPathways WP706.
This pathway was inferred from Homo sapiens pathway WP706.gpml (WP706_r137458) with a 98.0% conversion rate.
Classified as: raphe nuclei neuron; sudden infant death syndrome; serotonin signaling pathway; brown fat cell; cardiac muscle cell; serotonergic neuron; disease pathway

In this model, we provide an integrated view of Sudden Infant Death Syndrome (SIDS) at the level of implicated tissues, signaling networks and genetics. The purpose of this model is to serve as an overview of research in this field and recommend new candidates for more focused or genome wide analyses. SIDS is the sudden and unexpected death of an infant (less than 1 year of age), almost always during deep sleep, where no cause of death can be found by autopsy. Factors that mediate SIDS are likely to be both biological and behavioral, such as sleeping position, environment and stress during a critical phase of infant development (http://www.nichd.nih.gov/health/topics/Sudden_Infant_Death_Syndrome.cfm). While no clear diagnostic markers currently exist, several polymorphisms have been identified which are significantly over-represented in distinct SIDS ethnic population. The large majority of these polymorphisms exist in genes associated with neuronal signaling, cardiac contraction and inflammatory response. These and other lines of evidence suggest that SIDS has a strong autonomic nervous system component (PMID:12350301, PMID: 20124538). One of the neuronal nuclei most strongly implicated in SIDS has been the raphe nucleus of the brain stem. In this nuclei there are ultrastructural, cellular and molecular changes associated with SIDS relative to controls (PMID:19342987, PMID: 20124538). This region of the brain is responsible for the large majority of neuronal serotonin produced and is functionally important in the regulation of normal cardiopulmonary activity, sleep and thermoregulation (see associated references).

Genes associated with serotonin synthesis and receptivity have some of the strongest genetic association with SIDS. Principle among these genes the serotonin biosynthetic enzyme TPH2, the serotonin transporter SLC6A4 and the serotonin receptor HTR1A. SLC6A4 exhibits decreased expression in the raphe nucleus of the medulla oblongata and polymorphisms specifically associated with SIDS (PMID:19342987). In 75% of infants with SIDS, there is decreased HTR1A expression relative to controls along with an increase in the number of raphe serotonin neurons (PMID:19342987). Over-expression of the mouse orthologue of the HTR1A gene in the juvenile mouse medulla produces an analogous phenotype to SIDS with death due to bradycardia and hypothermia (PMID:18599790). These genes as well as those involved in serotonin synthesis are predicted to be transcriptionally regulated by a common factor, FEV (human orthologue of PET-1). PET-1 knock-out results in up to a 90% loss of serotonin neurons (PMID:12546819), while polymorphisms in FEV are over-represented in African American infants with SIDS. In addition to FEV, other transcription factors implicated in the regulation of these genes (Putative transcriptional regulators (TRs)) and FEV are also listed (see associated references). In addition to serotonin, vasopressin signaling and its regulation by serotonin appear to be important in a common pathway of cardiopulmonary regulation (PMID:2058745). A protein that associates with vasopressin signaling, named pituitary adenylate cyclase-activating polypeptide (ADCYAP1), results in a SIDS like phenotype, characterized by a high increase in spontaneous neonatal death, exacerbated by hypothermia and hypoxia (PMID:14608012), when disrupted in mice. Protein for this gene is widely distributed throughout the central nervous system (CNS), including autonomic control centers (PMID:12389210). ADCYAP1 and HTR1A are both predicted to be transcriptionally regulated by REST promoter binding. Regulation of G-protein coupled signaling pathways is illustrated for these genes, however, it is not clear whether ADCYAP1 acts directly upon raphe serotonin neurons. 

Another potentially important class of receptors in SIDS is nicotine. Receptors for nicotine are expressed in serotonin neurons of the raphe throughout development (PMID:18986852).  Application of nicotine or cigarette smoke is sufficient to inhibit electrical activity of raphe serotonin neurons (PMID:17515803) and chronic nicotine infusion in rats decreases expression of SLC6A4 (PMID:18778441). Furthermore, nicotine exposure reduces both HTR1A and HTR2A immunoreactivity in several nuclei of the brainstem (PMID:17451658).

In addition to CNS abnormalities, several studies have identified a critical link between cardiac arrhythmia (long QT syndrome) and SIDS (PMID:18928334). A number of genetic association studies identified functionally modifying mutations in critical cardiac channels in as many as 10% of all SIDS cases (PMID:18928334). These mutations have been predicted to predispose infants for long QT syndrome and sudden death. The highest proportion of SIDS associated mutations (both inherited and sporadic) is found in the sodium channel gene SCN5A. Examination of putative transcriptional regulators for these genes, highlights a diverse set of factors as well as a relatively common one (SP1).

Finally, several miscellaneous mutations have been identified in genes associated with inflammatory response and thermoregulation. Infection is considered a significant risk factor for SIDS (PMID:19114412). For inflammatory associated genes, such as TNF alpha, interleukin 10 and complement component 4, many of these mutations are only significant in the presence of infection and SIDS. In addition to these mutations, cerebrospinal fluid levels of IL6 are increased in SIDS cases as well as IL6R levels in the arcuate nucleus of the brain, another major site of serotonin synthesis (PMID:19396608). Genes such as ILR6 and ADCYAP1 are also associated with autoimmune disorders, thus SIDS may also be associated with autoinflammation of autonomic centers in the brain. Regulation of thermogenesis by brown adipose tissue has been proposed be an important component of SIDS, given that SIDS incidence is highest in the winter time and that animal models of SIDS demonstrate variation in body temperature. Interestingly, activation of raphe HTR1A decreases both shivering and peripheral vasoconstriction in piglets (18094064). Although a putative significant polymorphism was identified in the thermoregulator gene HSP60, this only occurred in one SIDS case. It is important to note that in the large majority of all these studies, sleeping position and smoking were among the most significant risk factors for SIDS. 

In loving memory of Milo Salomonis (http://www.milosalomonis.org). 

Proteins on this pathway have targeted assays available via the CPTAC Assay Portal.

How the pathway is wired:
- Chronic hypoxia -> HTR3A (PMID 19247214)
- Chronic hypoxia binds HIF1A
- Chronic hypoxia -> MAP2
- Glutamate -> GRIN1
- 5-HT -> HTR3A
- SST -> SSTR1
- 5-HT -> HTR2A
- HTR2A -> Gq signaling + Vagal tone
- Nicotine -> (CHRNB4, CHRNA4)
- GABRA1 -> Gi signaling
- NH is linked to NH
- HN is linked to HN
- GABA -> GABRA1
- BDNF -> NTRK2
- NTRK2 -> MAPK pathway
- MAPK pathway -> (NEUROD1, HES1) (PMID 19880519)
- MAPK pathway -> (PKNOX1, PBX1)
- (NEUROD1, HES1) drives transcription or translation of MAP2
- (PKNOX1, PBX1) drives transcription or translation of SST
- 5-HT -> HTR6
- HTR6 -> Gi signaling + Bradycardia + Thermoregulation + Sleep
- BDNF is linked to CREB1
- AVP -> ADCYAP1R1
- TAC1 -> TACR1
- TACR1 -> Gq signaling
- SSTR2 -> Apoptosis (dashed line)
- VIPR2 -> Gs signaling
- H+ -> Na+
- H2O -> H2O
- (HES1, CC2D1A, DEAF1, HES5, RESTB) drives transcription or translation of HTR6 (inhibited by circadian; dashed line)
- (SP1, TP73) drives transcription or translation of CASP3
- CASP3 -> Apoptosis (dashed line)
- Fluoxetine -> bta-mir-16a (MIR16A) (PMID 20847275)
- bta-mir-16a (MIR16A) -| Serotonin transporter (PMID 20847275)
- MAP2 -> Microtuble stabilization (dashed line)
- NFKB1 drives transcription or translation of GRIN1
- (bta-mir-130a (MIR130A), SP1) drives transcription or translation of AQP4
- PHOX2B drives transcription or translation of FEV
- FEV drives transcription or translation of HTR6 (PMID 10575032)
- FEV drives transcription or translation of SLC6A4 (PMID 10575032)
- FEV drives transcription or translation of TPH1 (PMID 10575032)
- FEV drives transcription or translation of DDC (PMID 10575032)
- (GATA2, LMX1B, ASCL1, GATA3, NKX2-2) drives transcription or translation of FEV (dashed line)
- (CTCF, YBX1) drives transcription or translation of SLC6A4 (PMID 10575032)
- (RESTB, CREB1) drives transcription or translation of ADCYAP1
- ADCYAP1 -> RESTB
- (RESTB, NFKB1) drives transcription or translation of TAC1
- RUNX3 drives transcription or translation of NTRK2
- (CDCA7L, POU3F2, FOXM1) drives transcription or translation of DDC
- RESTB drives transcription or translation of TH
- (RESTB, HDAC1, MBD1, MECP2, NFKB1, CREBBP) drives transcription or translation of BDNF
- HDAC9 drives transcription or translation of CHAT
- (NFYA, SP1) drives transcription or translation of TPH1 (PMID 9645961)
- (NFYA, SP1) drives transcription or translation of TPH2 (PMID 12065627)
- NFYA -> DDC (PMID 14741405)
- AR drives transcription or translation of DDC (PMID 16728402)
- Putative TRs (RESTB, ESR2, POU3F2, FEV) drives transcription or translation of TPH2
- SP1 drives transcription or translation of TPH1 (PMID 12065627)
- SP1 -> DDC
- SP1 drives transcription or translation of MAOA (PMID 16728402)
- (SP1, EGR1) drives transcription or translation of SLC9A3
- NR3C1 drives transcription or translation of DDC (PMID 16728402)
- NR3C1 drives transcription or translation of MAOA (PMID 16728402)
- NR3C1 drives transcription or translation of HTR3A
- (PLP1, TPPP, ATP1A3) -> [Glial cell differentiation]
- HIF1A drives transcription or translation of (ALDOA, GAPDH, HSP90B1, TF, SPTBN1, YWHAG)
- CREB1 drives transcription or translation of GABRA1
- Protein kinase A -> TPH2 (PMID 17973628)
- Choline -> Acetylcholine (catalysed by CHAT)
- Phenylalanine -> Tyrosine (catalysed by PAH)
- Tyrosine -> L-DOPA (catalysed by TH)
- L-DOPA -> Dopamine (catalysed by DDC)
- PKC inhibitor 14-3-3 -> TPH2 (PMID 17973628)
- L-Tryptophan -> 5-HTP (with TPH1, TPH2)
- 5-HTP -> 5-HT (with DDC)
- 5-HT -> 5-HIAA (with MAOA)
- Glutamate is linked to Glutamate
- NKX3-1 drives transcription or translation of KCNH2 (PMID 17311278)
- NFKB1 drives transcription or translation of KCNH2 (PMID 17311278)
- NFKB1 drives transcription or translation of SCN5A
- (CTNNB1, SOX2, NANOG, POU5F1) drives transcription or translation of GJA1
- MIR210 -| GPD1L
- CAV3 -> Focal Adhesions
- Putative TR drives transcription or translation of KCNH2 (PMID 17311278)
- SP1 drives transcription or translation of GJA1 (with JUN; PMID 10421804)
- SP1 drives transcription or translation of KCNQ1
- SP1 drives transcription or translation of RYR2 (PMID 8841406)
- (EP300, PPARGC1A, PPARGC1B, RORA) drives transcription or translation of CAV3
- SP1 drives transcription or translation of SNTA1

Also drawn, without a connecting line: (CREB1, MAZ, MEF2C, SP3, SP1, JUN); (CREBBP, CEBPB); (NGF, NFKB2); (CHRNB2, CHRNA7); ADCYAP1; TNF; C4A; IL10; IL6; IL6R; CPT1A; AQP4; CXCL8; IL1A; IL1B; IL1RN; IL13; ACADM; HADHA; G6PC1; FMO3; GCK; HADHB; GNB3; ECE1; HSPD1; PHOX2A; TLX3; NR3C1; RESTB; TSPYL1; RET; EN1; VEGFA; HIF1A; TCF3; DLX2; CREB1; CREM; THRB; POU2F2; JUN; MYB; BDNF; BHLHE40; SLC25A4; VAMP2; SLC1A3; KCNQ1; KCNH2; KCNJ8; GJA1; SNTA1; GPD1L; NOS1AP; CHRM2; RYR2

Members (158): SCN5A, TACR1, ADCYAP1, ALDOA, IL10, TPH1, CREB1, MAZ, SSTR2, MAOA, NR3C1, SP1, HES1, ACADM, C4A, RESTB, HTR6, CC2D1A, NFKB1, CTCF, NKX3-1, HADHA, RYR2, CHRNB4, TNF, EP300, MEF2C, NGF, MIR16A, PLP1, MIR130A, RUNX3, NEUROD1, HIF1A, DLX2, JUN, GATA2, MIR210, CREBBP, KCNH2, DDC, SP3, CAV3, CXCL8, AVP, ADCYAP1R1, PPARGC1A, THRB, PPARGC1B, LMX1B, CHRNA4, NFYA, KCNQ1, ASCL1, ESR2, BHLHE40, RORA, DEAF1, HTR2A, VIPR2, EN1, TCF3, IL6, YBX1, GATA3, VIPR1, TPH2, SLC6A4, TP73, CDCA7L, HSPD1, POU3F2, FEV, SSTR1, ECE1, GNB3, PKNOX1, AR, PBX1, FOXM1, IL6R, PHOX2A, RET, HES5, TLX3, NKX2-2, EGR1, PHOX2B, CTNNB1, SOX2, NANOG, POU5F1, BDNF, NTRK2, GABRA1, CHRM2, GJA1, SNTA1, KCNJ8, PRKAR2B, YWHAE, YWHAZ, PRKAR1B, PRKAR2A, YWHAQ, YWHAG, PRKAR1A, YWHAH, YWHAB, PRKACB, PRKACA, SLC9A3, CASP3, FMO3, G6PC1, GCK, GPD1L, GRIN1, HADHB, HTR3A, SCN3B, SCN4B, SST, AQP4, CPT1A, IL1A, IL1B, IL1RN, IL13, TSPYL1, VEGFA, CHAT, PAH, TH, NOS1AP, MAP2, TAC1, SLC1A3, SLC25A4, SNAP25, NFKB2, HDAC9, MYB, CEBPB, POU2F2, CREM, CHRNB2, CHRNA7, HDAC1, MBD1, MECP2, VAMP2, TPPP, ATP1A3, GAPDH, HSP90B1, TF, SPTBN1

Compounds: 5-HT, L-Tryptophan, Nicotine, Fluoxetine, 5-HTP, 5-HIAA, GABA, Glutamate, Dopamine, Phenylalanine, L-DOPA, Acetylcholine, Choline, Tyrosine

Linked pathways: Glial cell differentiation
Diagram labels: Serotonergic neurons; Miscellaneous SIDS associated; Associated with infection and SIDS; SPh; Associated with energy metabolism and SIDS; Putative TRs; Other; TRr; C825T; Putative TR; IVS-191_190insA; rs2856966; Brain; 4R/4R; Brown Adipose; Serotonin synthesis and metabolism; Synaptic vesicle release; Activation; Stabilization; SIDS associated polymorphisms; Increased relative SIDS expression; Decreased relative SIDS expression; TR: Transcriptional Regulation; Sph: SIDS Phenotype Animal Model; Extracellular space; Cell membrane; Rapidly-activating K+ Current; Slowly-Activating K+ Current; G2989T; G5477A
Notes on components:
- SLC6A4: Contains an alternative promoter in the first and possibly second intron.
- YWHAZ: PMID: 9861170 PMID: 1317796
Literature for components:
- IL10: PMID 18633768
- MAOA: PMID 18810510
- SP1: PMID 18192214, 8841406
- RESTB: PMID 17613521
- CC2D1A: PMID 14756806
- NFKB1: PMID 18792810
- CREB1: PMID 17553693
- RYR2: PMID 17556193
- TNF: PMID 18571009
- RESTB: PMID 15056938
- bta-mir-130a (MIR130A): PMID 22334710
- RUNX3: PMID 17584746
- HIF1A: PMID 17101276
- MIR210: PMID 21555452
- CXCL8: PMID 19958302
- THRB: PMID 10978336
- ESR2: PMID 19559077
- RESTB: PMID 22371606
- BHLHE40: PMID 18234890
- TCF3: PMID 19801649
- IL6: PMID 19396608
- CDCA7L: PMID 16728402
- HSPD1: PMID 8957963
- POU3F2: PMID 14741405
- FEV: PMID 15758173
- POU3F2: PMID 17568567
- FOXM1: PMID 9602135
- IL6R: PMID 19396608
- CREB1: PMID 16006741
- NFKB1: PMID 18032528
- FEV: PMID 10575032
- SP1: PMID 7592771
- HIF1A: PMID 17374610
- FMO3: PMID 20198379
- G6PC1: PMID 17354259
- GCK: PMID 15918042
- HADHB: PMID 9259266
- CPT1A: PMID 20937660
- IL1A: PMID 20080142
- IL1B: PMID 20080142
- IL1RN: PMID 20880945
- IL13: PMID 19958302
- TSPYL1: PMID 15273283
- VEGFA: PMID 16916659
- SP1: PMID 9676432
- JUN: PMID 7745608
- HDAC9: PMID 22226696
- NR3C1: PMID 21204411
- RESTB: PMID 16764822
- POU2F2: PMID 7908738
- CREB1: PMID 18180303
References:
- Sullivan GM et al. (2009) Positron Emission Tomography Quantification of Serotonin-1A Receptor Binding in Medication-Free Bipolar Depression. Biol Psychiatry. PMID 19278673
- Queiroz-Leite GD et al. (2011) Transcriptional regulation of the Na⁺/H⁺ exchanger NHE3 by chronic exposure to angiotensin II in renal epithelial cells. Biochem Biophys Res Commun. PMID 21600882
- Ferrante L et al. (2010) Cytokine gene polymorphisms and sudden infant death syndrome. Acta Paediatr. PMID 19958302
- Goudet G et al. (1999) Functional and cooperative interactions between the homeodomain PDX1, Pbx, and Prep1 factors on the somatostatin promoter. J Biol Chem. PMID 9933599
- Livolsi A et al. (2010) Cardiac muscarinic receptor overexpression in sudden infant death syndrome. PLoS One. PMID 20209124
- Semba J et al. (2008) Chronic effect of nicotine on serotonin transporter mRNA in the raphe nucleus of rats: reversal by co-administration of bupropion. Psychiatry Clin Neurosci. PMID 18778441
- Sepramaniam S et al. (2012) MicroRNA-130a represses transcriptional activity of aquaporin 4 M1 promoter. J Biol Chem. PMID 22334710
- Tester DJ et al. (2007) A mechanism for sudden infant death syndrome (SIDS): stress-induced leak via ryanodine receptors. Heart Rhythm. PMID 17556193
- Raynal JF et al. (1998) Winged helix hepatocyte nuclear factor 3 and POU-domain protein brn-2/N-oct-3 bind overlapping sites on the neuronal promoter of human aromatic L-amino acid decarboxylase gene. Brain Res Mol Brain Res. PMID 9602135
- Nagamoto-Combs K et al. (1997) Tyrosine hydroxylase gene promoter activity is regulated by both cyclic AMP-responsive element and AP1 sites following calcium influx. Evidence for cyclic amp-responsive element binding protein-independent regulation. J Biol Chem. PMID 9038229
- Miyata A et al. (2004) [The regulatory mechanism for neuron specific expression of PACAP gene] Nippon Yakurigaku Zasshi. PMID 15056938
- Galehdari H et al. (2009) Association between the G1001C polymorphism in the GRIN1 gene promoter and schizophrenia in the Iranian population. J Mol Neurosci. PMID 18792810
- Gallego J et al. (2008) PHOX2B mutations and ventilatory control. Respir Physiol Neurobiol. PMID 18675942
- Van Norstrand DW et al. (2012) Connexin43 mutation causes heterogeneous gap junction loss and sudden infant death. Circulation. PMID 22179534
- Filonzi L et al. (2009) Association of dopamine transporter and monoamine oxidase molecular polymorphisms with sudden infant death syndrome and stillbirth: new insights into the serotonin hypothesis. Neurogenetics. PMID 18810510
- Dawson SJ et al. (1994) The Oct-2 transcription factor represses tyrosine hydroxylase expression via a heptamer TAATGARAT-like motif in the gene promoter. Nucleic Acids Res. PMID 7908738
- Brown JW et al. (2008) Activation of 5-HT1A receptors in medullary raphé disrupts sleep and decreases shivering during cooling in the conscious piglet. Am J Physiol Regul Integr Comp Physiol. PMID 18094064
- Gessner BD et al. (2010) Evidence for an association between infant mortality and a carnitine palmitoyltransferase 1A genetic variant. Pediatrics. PMID 20937660
- Alenina N et al. (2006) Specification and differentiation of serotonergic neurons. Stem Cell Rev. PMID 17142880
- Teerawatanasuk N et al. (1998) CBF/NF-Y activates transcription of the human tryptophan hydroxylase gene through an inverted CCAAT box. Brain Res Mol Brain Res. PMID 9645961
- Tan BH et al. (2010) Sudden infant death syndrome-associated mutations in the sodium channel beta subunits. Heart Rhythm. PMID 20226894
- Patel PD et al. (2007) Regulation of tryptophan hydroxylase-2 gene expression by a bipartite RE-1 silencer of transcription/neuron restrictive silencing factor (REST/NRSF) binding motif. J Biol Chem. PMID 17613521
- Baudry A et al. (2010) miR-16 targets the serotonin transporter: a new facet for adaptive responses to antidepressants. Science. PMID 20847275
- Schmitt M et al. (1995) Positive and negative effects of nuclear receptors on transcription activation by AP-1 of the human choline acetyltransferase proximal promoter. J Neurosci Res. PMID 7745608
- Winge I et al. (2008) Activation and stabilization of human tryptophan hydroxylase 2 by phosphorylation and 14-3-3 binding. Biochem J. PMID 17973628
- Cheng J et al. (2009) Alpha1-syntrophin mutations identified in sudden infant death syndrome cause an increase in late cardiac sodium current. Circ Arrhythm Electrophysiol. PMID 20009079
- Cargnin F et al. (2005) PHOX2B regulates its own expression by a transcriptional auto-regulatory mechanism. J Biol Chem. PMID 16144830
- Tian F et al. (2009) Dynamic chromatin remodeling events in hippocampal neurons are associated with NMDA receptor-mediated activation of Bdnf gene promoter 1. J Neurochem. PMID 19476549
- Rand CM et al. (2007) Sudden infant death syndrome: rare mutation in the serotonin system FEV gene. Pediatr Res. PMID 17597646
- Ou XM et al. (2006) Glucocorticoid and androgen activation of monoamine oxidase A is regulated differently by R1 and Sp1. J Biol Chem. PMID 16728402
- Pérgola PE et al. (1991) Vasopressin and autonomic mechanisms mediate cardiovascular actions of central serotonin. Am J Physiol. PMID 2058745
- Weese-Mayer DE et al. (2004) Sudden infant death syndrome: case-control frequency differences at genes pertinent to early autonomic nervous system embryologic development. Pediatr Res. PMID 15240857
- Poetsch M et al. (2009) Impact of Sodium/Proton Exchanger 3 Gene Variants on Sudden Infant Death Syndrome. J Pediatr. PMID 19772970
- Lavezzi AM et al. (2004) Role of somatostatin and apoptosis in breathing control in sudden perinatal and infant unexplained death. Clin Neuropathol. PMID 15584216
- Robert I et al. (2002) Synergistic activation of the human choline acetyltransferase gene by c-Myb and C/EBPbeta. Brain Res Mol Brain Res. PMID 12393272
- Kingsbury TJ et al. (2007) Ca2+, CREB and krüppel: a novel KLF7-binding element conserved in mouse and human TRKB promoters is required for CREB-dependent transcription. Mol Cell Neurosci. PMID 17553693
- Cummings KJ et al. (2009) Sudden infant death syndrome (SIDS) in African Americans: polymorphisms in the gene encoding the stress peptide pituitary adenylate cyclase-activating polypeptide (PACAP). Acta Paediatr. PMID 19120039
- Le François B et al. (2008) Transcriptional regulation at a HTR1A polymorphism associated with mental illness. Neuropharmacology. PMID 18639564
- Puffenberger EG et al. (2004) Mapping of sudden infant death with dysgenesis of the testes syndrome (SIDDT) by a SNP genome scan and identification of TSPYL loss of function. Proc Natl Acad Sci U S A. PMID 15273283
- Côté F et al. (2002) Involvement of NF-Y and Sp1 in basal and cAMP-stimulated transcriptional activation of the tryptophan hydroxylase (TPH ) gene in the pineal gland. J Neurochem. PMID 12065627
- Fukuchi M et al. (2010) Activation of tyrosine hydroxylase (TH) gene transcription induced by brain-derived neurotrophic factor (BDNF) and its selective inhibition through Ca(2+) signals evoked via the N-methyl-D-aspartate (NMDA) receptor. Brain Res. PMID 20965158
- Scheuch K et al. (2007) Characterization of a functional promoter polymorphism of the human tryptophan hydroxylase 2 gene in serotonergic raphe neurons. Biol Psychiatry. PMID 17568567
- Fukuchi M et al. (2005) Transcriptional regulation of neuronal genes and its effect on neural functions: cumulative mRNA expression of PACAP and BDNF genes controlled by calcium and cAMP signals in neurons. J Pharmacol Sci. PMID 16006741
- Dashash M et al. (2006) Association of sudden infant death syndrome with VEGF and IL-6 gene polymorphisms. Hum Immunol. PMID 16916659
- Weese-Mayer DE et al. (2003) Sudden infant death syndrome: association with a promoter polymorphism of the serotonin transporter gene. Am J Med Genet A. PMID 12599191
- Pombo PM et al. (2000) Transcriptional repression of neurotrophin receptor trkB by thyroid hormone in the developing rat brain. J Biol Chem. PMID 10978336
- Perskvist N et al. (2008) TNF-alpha and IL-10 gene polymorphisms versus cardioimmunological responses in sudden infant death. Fetal Pediatr Pathol. PMID 18633768
- Opdal SH et al. (1999) The complement component C4 in sudden infant death. Eur J Pediatr. PMID 10094440
- Orii KE et al. (1997) Genomic and mutational analysis of the mitochondrial trifunctional protein beta-subunit (HADHB) gene in patients with trifunctional protein deficiency. Hum Mol Genet. PMID 9259266
- Derry C et al. (2006) Increased serotonin receptor availability in human sleep: evidence from an [18F]MPPF PET study in narcolepsy. Neuroimage. PMID 16275016
- Bai G et al. (2009) Transcriptional Regulation of NMDA Receptor Expression . PMID 21204411
- Jiang X et al. (2008) BHLHB2 controls Bdnf promoter 4 activity and neuronal excitability. J Neurosci. PMID 18234890
- Rahim RA et al. (1996) Human heat shock protein gene polymorphisms and sudden infant death syndrome. Arch Dis Child. PMID 8957963
- Dugast-Darzacq C et al. (2004) Cooperative dimerization of the POU domain protein Brn-2 on a new motif activates the neuronal promoter of the human aromatic L-amino acid decarboxylase gene. Brain Res Mol Brain Res. PMID 14741405
- Martens LK et al. (2007) Hypoxia-inducible factor-1 (HIF-1) is a transcriptional activator of the TrkB neurotrophin receptor gene. J Biol Chem. PMID 17374610
- Opdal SH et al. (2010) Aquaporin-4 gene variation and sudden infant death syndrome. Pediatr Res. PMID 20351659
- Duncan JR et al. (2010) Brainstem serotonergic deficiency in sudden infant death syndrome. JAMA. PMID 20124538
- Forsyth L et al. (2005) Identification of novel polymorphisms in the glucokinase and glucose-6-phosphatase genes in infants who died suddenly and unexpectedly. J Mol Med (Berl). PMID 15918042
- Machaalani R et al. (2003) NMDA receptor 1 expression in the brainstem of human infants and its relevance to the sudden infant death syndrome (SIDS). J Neuropathol Exp Neurol. PMID 14575242
- Scott MM et al. (2005) A differentially autoregulated Pet-1 enhancer region is a critical target of the transcriptional cascade that governs serotonin neuron development. J Neurosci. PMID 15758173
- Valdivia CR et al. (2009) GPD1L links redox state to cardiac excitability by PKC-dependent phosphorylation of the sodium channel SCN5A. Am J Physiol Heart Circ Physiol. PMID 19666841
- Tester DJ et al. (2008) Cardiomyopathic and Channelopathic Causes of Sudden, Unexpected Death in Infants and Children. Annu Rev Med. PMID 18928334
- Czesak M et al. (2006) Cell-specific repressor or enhancer activities of Deaf-1 at a serotonin 1A receptor gene polymorphism. J Neurosci. PMID 16467535
- Tester DJ et al. (2011) Loss-of-function mutations in the KCNJ8-encoded Kir6.1 K(ATP) channel and sudden infant death syndrome. Circ Cardiovasc Genet. PMID 21836131
- Van Hoecke M et al. (2007) Evidence of HIF-1 functional binding activity to caspase-3 promoter after photothrombotic cerebral ischemia. Mol Cell Neurosci. PMID 17101276
- Ferrante L et al. (2008) TNF-alpha promoter polymorphisms in sudden infant death. Hum Immunol. PMID 18571009
- Bhat KM et al. (2006) Transcriptional regulation of human MAP2 gene in melanoma: role of neuronal bHLH factors and Notch1 signaling. Nucleic Acids Res. PMID 16916793
- Shang LL et al. (2008) NF-kappaB-dependent transcriptional regulation of the cardiac scn5a sodium channel by angiotensin II. Am J Physiol Cell Physiol. PMID 18032528
- Luo X et al. (2008) Genomic structure, transcriptional control, and tissue distribution of HERG1 and KCNQ1 genes. Am J Physiol Heart Circ Physiol. PMID 18192214
- Machaalani R et al. (2008) Neuronal cell death in the Sudden Infant Death Syndrome brainstem and associations with risk factors. Brain. PMID 18084013
- Umenishi F et al. (1998) Isolation and functional analysis of alternative promoters in the human aquaporin-4 water channel gene. Genomics. PMID 9676432
- Dergacheva O et al. (2009) The role of 5-HT3 and other excitatory receptors in central cardiorespiratory responses to hypoxia: implications for sudden infant death syndrome. Pediatr Res. PMID 19247214
- Forsyth L et al. (2007) Genetic variation in hepatic glucose-6-phosphatase system genes in cases of sudden infant death syndrome. J Pathol. PMID 17354259
- Xia X et al. (2010) Prostaglandin promotion of osteocyte gap junction function through transcriptional regulation of connexin 43 by glycogen synthase kinase 3/beta-catenin signaling. Mol Cell Biol. PMID 19841066
- Donner N et al. (2009) Estrogen receptor beta regulates the expression of tryptophan-hydroxylase 2 mRNA within serotonergic neurons of the rat dorsal raphe nuclei. Neuroscience. PMID 19559077
- Gronli JO et al. (2008) Congenital central hypoventilation syndrome: PHOX2B genotype determines risk for sudden death. Pediatr Pulmonol. PMID 18041756
- Cummings KJ et al. (2009) Severe spontaneous bradycardia associated with respiratory disruptions in rat pups with fewer brainstem 5-HT neurons. Am J Physiol Regul Integr Comp Physiol. PMID 19369586
- Lau P et al. (2004) RORalpha regulates the expression of genes involved in lipid homeostasis in skeletal muscle cells: caveolin-3 and CPT-1 are direct targets of ROR. J Biol Chem. PMID 15199055
- Aizawa S et al. (2012) Histone deacetylase 9 as a negative regulator for choline acetyltransferase gene in NG108-15 neuronal cells. Neuroscience. PMID 22226696
- Noh KM et al. (2012) Repressor element-1 silencing transcription factor (REST)-dependent epigenetic remodeling is critical to ischemia-induced neuronal death. Proc Natl Acad Sci U S A. PMID 22371606
- Broadbelt KG et al. (2012) Brainstem deficiency of the 14-3-3 regulator of serotonin synthesis: a proteomics analysis in the sudden infant death syndrome. Mol Cell Proteomics. PMID 21976671
- . PMID 18599790
- Kim SM et al. (2006) Regulation of human tyrosine hydroxylase gene by neuron-restrictive silencer factor. Biochem Biophys Res Commun. PMID 16764822
- Dergacheva O et al. (2007) 5-HT(2) receptor subtypes mediate different long-term changes in GABAergic activity to parasympathetic cardiac vagal neurons in the nucleus ambiguus. Neuroscience. PMID 17869437
- Hauge Opdal S et al. (2006) The G protein beta3 subunit 825C allele is associated with sudden infant death due to infection. Acta Paediatr. PMID 16938762
- Narita N et al. (2001) Serotonin transporter gene variation is a risk factor for sudden infant death syndrome in the Japanese population. Pediatrics. PMID 11335745
- Lin H et al. (2007) Overexpression HERG K(+) channel gene mediates cell-growth signals on activation of oncoproteins SP1 and NF-kappaB and inactivation of tumor suppressor Nkx3.1. J Cell Physiol. PMID 17311278
- Pedraza N et al. (2009) Mixed lineage kinase phosphorylates transcription factor E47 and inhibits TrkB expression to link neuronal death and survival pathways. J Biol Chem. PMID 19801649
- Klintschar M et al. (2012) Association between a functional polymorphism in the MAOA gene and sudden infant death syndrome. Pediatrics. PMID 22351881
- Adams ME et al. (1995) Mouse alpha 1- and beta 2-syntrophin gene structure, chromosome localization, and homology with a discs large domain. J Biol Chem. PMID 7592771
- Rand CM et al. (2006) Sudden infant death syndrome: Case-control frequency differences in paired like homeobox (PHOX) 2B gene. Am J Med Genet A. PMID 16830328
- Mallard C et al. (1999) Reduction in choline acetyltransferase immunoreactivity but not muscarinic-m2 receptor immunoreactivity in the brainstem of SIDS infants. J Neuropathol Exp Neurol. PMID 10197817
- Lemonde S et al. (2004) Cell type-dependent recruitment of trichostatin A-sensitive repression of the human 5-HT1A receptor gene. J Neurochem. PMID 14756806
- Echetebu CO et al. (1999) Localization of regulatory protein binding sites in the proximal region of human myometrial connexin 43 gene. Mol Hum Reprod. PMID 10421804
- Greco SJ et al. (2007) Synergy between the RE-1 silencer of transcription and NFkappaB in the repression of the neurotransmitter gene TAC1 in human mesenchymal stem cells. J Biol Chem. PMID 17709376
- Osawa M et al. (2009) SNP association and sequence analysis of the NOS1AP gene in SIDS. Leg Med (Tokyo). PMID 19289301
- Inoue K et al. (2007) The transcription factor Runx3 represses the neurotrophin receptor TrkB during lineage commitment of dorsal root ganglion neurons. J Biol Chem. PMID 17584746
- Hendricks T et al. (1999) The ETS domain factor Pet-1 is an early and precise marker of central serotonin neurons and interacts with a conserved element in serotonergic genes. J Neurosci. PMID 10575032
- Broadbelt KG et al. (2011) Decreased GABAA receptor binding in the medullary serotonergic system in the sudden infant death syndrome. J Neuropathol Exp Neurol. PMID 21865888
- Ferrante L et al. (2010) IL-1 gene cluster polymorphisms and sudden infant death syndrome. Hum Immunol. PMID 20080142
- Sawaguchi T et al. (2003) The correlation between microtubule-associated protein 2 in the brainstem of SIDS victims and physiological data on sleep apnea. Early Hum Dev. PMID 14693395
- Ferrante L et al. (2009) Cytokine gene polymorphisms and sudden infant death syndrome. Acta Paediatr. PMID 19958302
- Rognum IJ et al. (2009) Interleukin-6 and the serotonergic system of the medulla oblongata in the sudden infant death syndrome. Acta Neuropathol. PMID 19396608
- Sudhakar C et al. (2008) Sp1-like sequences mediate human caspase-3 promoter activation by p73 and cisplatin. FEBS J. PMID 18384375
- Roberts J et al. (2007) Differential regulation of the serotonin transporter gene by lithium is mediated by transcription factors, CCCTC binding protein and Y-box binding protein 1, through the polymorphic intron 2 variable number tandem repeat. J Neurosci. PMID 17360901
- Poetsch M et al. (2010) A common FMO3 polymorphism may amplify the effect of nicotine exposure in sudden infant death syndrome (SIDS). Int J Legal Med. PMID 20198379
- Machaalani R et al. (2011) Effects of cigarette smoke exposure on nicotinic acetylcholine receptor subunits α7 and β2 in the sudden infant death syndrome (SIDS) brainstem. Toxicol Appl Pharmacol. PMID 22000980
- Morley ME et al. (2008) Genetic variation in the HTR1A gene and sudden infant death syndrome. Am J Med Genet A. PMID 18286597
- Inoue A et al. (2012) Protein Kinase A-Dependent Substance P Expression by Pituitary Adenylate Cyclase-Activating Polypeptide in Rat Sensory Neuronal Cell Line ND7/23 Cells. J Mol Neurosci. PMID 22418790
- Hu Y et al. (2008) Surface expression of GABAA receptors is transcriptionally controlled by the interplay of cAMP-response element-binding protein and its binding partner inducible cAMP early repressor. J Biol Chem. PMID 18180303
- Wiemann M et al. (2008) NHE3 in the human brainstem: implication for the pathogenesis of the sudden infant death syndrome (SIDS)? Adv Exp Med Biol. PMID 18085326
- Paterson DS et al. . PMID 17077377
- Yang Z et al. . PMID 18045290
- Maddodi N et al. (2010) Oncogenic BRAFV600E induces expression of neuronal differentiation marker MAP2 in melanoma cells by promoter demethylation and down-regulation of transcription repressor HES1. J Biol Chem. PMID 19880519
- Cummings KJ et al. (2004) Sudden neonatal death in PACAP-deficient mice is associated with reduced respiratory chemoresponse and susceptibility to apnoea. J Physiol. PMID 14608012
- Lavezzi AM et al. (2009) Sudden infant death syndrome and sudden intrauterine unexplained death: correlation between hypoplasia of raphé nuclei and serotonin transporter gene promoter polymorphism. Pediatr Res. PMID 19342987
- Rand CM et al. (2009) HTR2A variation and sudden infant death syndrome: a case-control analysis. Acta Paediatr. PMID 18771483
- Nishida K et al. (1996) Cloning and characterization of the 5'-upstream regulatory region of the Ca(2+)-release channel gene of cardiac sarcoplasmic reticulum. Eur J Biochem. PMID 8841406
- Player A et al. (2006) Comparisons between transcriptional regulation and RNA expression in human embryonic stem cell lines. Stem Cells Dev. PMID 16846370
- Highet AR et al. (2010) Variant interleukin 1 receptor antagonist gene alleles in sudden infant death syndrome. Arch Dis Child. PMID 20880945
- Kelly TJ et al. (2011) A hypoxia-induced positive feedback loop promotes hypoxia-inducible factor 1alpha stability through miR-210 suppression of glycerol-3-phosphate dehydrogenase 1-like. Mol Cell Biol. PMID 21555452
- Klintschar M et al. (2008) A functional polymorphism in the tyrosine hydroxylase gene indicates a role of noradrenalinergic signaling in sudden infant death syndrome. J Pediatr. PMID 18534229
- Duncan JR et al. (2009) Prenatal nicotine-exposure alters fetal autonomic activity and medullary neurotransmitter receptors: implications for sudden infant death syndrome. J Appl Physiol. PMID 19729586
- Toliver-Kinsky T et al. (2000) Nuclear factor kappaB/p49 is a negative regulatory factor in nerve growth factor-induced choline acetyltransferase promoter activity in PC12 cells. J Neurochem. PMID 11080175